# Ribosome - Burkholderia vietnamiensis G4
KEGG pathway bvi03010
Organism: Burkholderia vietnamiensis G4 (Prokaryotes > Bacteria > Betaproteobacteria > Burkholderia)
Projected from a reference pathway through KEGG orthologs, so not all of it need apply to this organism.
Class: Genetic Information Processing > Translation

[Genes]
* Bcep1808_0968: SSU ribosomal protein S1P [K02945]
* Bcep1808_1925: SSU ribosomal protein S2P [K02967]
* Bcep1808_0336: SSU ribosomal protein S3P [K02982]
* Bcep1808_0355: SSU ribosomal protein S4P [K02986]
* Bcep1808_0347: SSU ribosomal protein S5P [K02988]
* Bcep1808_1800: SSU ribosomal protein S6P [K02990]
* Bcep1808_0326: SSU ribosomal protein S7P [K02992]
* Bcep1808_0344: SSU ribosomal protein S8P [K02994]
* Bcep1808_0646: SSU ribosomal protein S9P [K02996]
* Bcep1808_0329: SSU ribosomal protein S10P [K02946]
* Bcep1808_0354: SSU ribosomal protein S11P [K02948]
* Bcep1808_0325: SSU ribosomal protein S12P [K02950]
* Bcep1808_0353: SSU ribosomal protein S13P [K02952]
* Bcep1808_0343: SSU ribosomal protein S14P [K02954]
* Bcep1808_2339: SSU ribosomal protein S15P [K02956]
* Bcep1808_0339: SSU ribosomal protein S17P [K02961]
* Bcep1808_1798: SSU ribosomal protein S18P [K02963]
* Bcep1808_0334: SSU ribosomal protein S19P [K02965]
* Bcep1808_2644: SSU ribosomal protein S20P [K02968]
* Bcep1808_4261: SSU ribosomal protein S21P [K02970]
* Bcep1808_0202: SSU ribosomal protein S21P [K02970]
* Bcep1808_0853: SSU ribosomal protein S21P [K02970]
* Bcep1808_0319: LSU ribosomal protein L1P [K02863]
* Bcep1808_0333: LSU ribosomal protein L2P [K02886]
* Bcep1808_0330: LSU ribosomal protein L3P [K02906]
* Bcep1808_0331: LSU ribosomal protein L4P [K02926]
* Bcep1808_0342: LSU ribosomal protein L5P [K02931]
* Bcep1808_0345: LSU ribosomal protein L6P [K02933]
* Bcep1808_0321: LSU ribosomal protein L12P [K02935]
* Bcep1808_1797: LSU ribosomal protein L9P [K02939]
* Bcep1808_0320: LSU ribosomal protein L10P [K02864]
* Bcep1808_0318: LSU ribosomal protein L11P [K02867]
* Bcep1808_0645: LSU ribosomal protein L13P [K02871]
* Bcep1808_0340: LSU ribosomal protein L14P [K02874]
* Bcep1808_0349: LSU ribosomal protein L15P [K02876]
* Bcep1808_0337: LSU ribosomal protein L16P [K02878]
* Bcep1808_0357: LSU ribosomal protein L17P [K02879]
* Bcep1808_0346: LSU ribosomal protein L18P [K02881]
* Bcep1808_0992: LSU ribosomal protein L19P [K02884]
* Bcep1808_1442: LSU ribosomal protein L20P [K02887]
* Bcep1808_0557: LSU ribosomal protein L21P [K02888]
* Bcep1808_0335: LSU ribosomal protein L22P [K02890]
* Bcep1808_0332: LSU ribosomal protein L23P [K02892]
* Bcep1808_0341: LSU ribosomal protein L24P [K02895]
* Bcep1808_2908: LSU ribosomal protein L25P [K02897]
* Bcep1808_0558: LSU ribosomal protein L27P [K02899]
* Bcep1808_2580: LSU ribosomal protein L28P [K02902]
* Bcep1808_0338: LSU ribosomal protein L29P [K02904]
* Bcep1808_0348: LSU ribosomal protein L30P [K02907]
* Bcep1808_1760: LSU ribosomal protein L31P [K02909]
* Bcep1808_1038: LSU ribosomal protein L32P [K02911]
* Bcep1808_2581: LSU ribosomal protein L33P [K02913]
* Bcep1808_3313: LSU ribosomal protein L34P [K02914]
* Bcep1808_1441: LSU ribosomal protein L35P [K02916]
* Bcep1808_0352: LSU ribosomal protein L36P [K02919]
* Bcep1808_R0003: 16S ribosomal RNA [K01977]
* Bcep1808_R0017: 16S ribosomal RNA [K01977]
* Bcep1808_R0007: 16S ribosomal RNA [K01977]
* Bcep1808_R0082: 16S ribosomal RNA [K01977]
* Bcep1808_R0084: 16S ribosomal RNA [K01977]
* Bcep1808_R0068: 16S ribosomal RNA [K01977]
* Bcep1808_R0065: 23S ribosomal RNA [K01980]
* Bcep1808_R0010: 23S ribosomal RNA [K01980]
* Bcep1808_R0087: 23S ribosomal RNA [K01980]
* Bcep1808_R0020: 23S ribosomal RNA [K01980]
* Bcep1808_R0002: 23S ribosomal RNA [K01980]
* Bcep1808_R0079: 23S ribosomal RNA [K01980]
* Bcep1808_R0001: 5S ribosomal RNA [K01985]
* Bcep1808_R0064: 5S ribosomal RNA [K01985]
* Bcep1808_R0088: 5S ribosomal RNA [K01985]
* Bcep1808_R0078: 5S ribosomal RNA [K01985]
* Bcep1808_R0021: 5S ribosomal RNA [K01985]
* Bcep1808_R0011: 5S ribosomal RNA [K01985]
